Arginine degradation

Organism: Vitis vinifera
Source: Plant Reactome R-VVN-1119289; GO: obsolete L-arginine catabolic process to proline via ornithine (GO:0010121)

Inferred computationally, by protein orthology, from the curated rice pathway; names of forms and residue numbers follow that pathway's proteins.

Part of: Amino acid biosynthesis

Steps, following the curated links (steps without a link are placed after those that make their inputs):

Step 1. Conversion of arginine to ornithine
H2O + L-Arg => Urea + L-Orn
Takes place in: mitochondrial matrix
Catalysed by: Vitvi15g00694, arginase activity (EC 3.5.3.1)
Where:
  L-Arg = L-argininium(1+)
  L-Orn = L-ornithinium(1+)
Leads to: step 2

Step 2. Conversion of ornithine to glutamate g-semialdehyde
L-Orn + 2OG => L-Glu5S + L-Glu
Takes place in: mitochondrial matrix
Catalysed by: Vitvi10g00835, L-ornithine transaminase activity (EC 2.6.1.13)
Where:
  2OG = 2-oxoglutarate(2-)
  L-Glu5S = L-glutamic 5-semialdehyde zwitterion
  L-Glu = L-glutamate(1-)

Step 3. Conversion of P5C to L-Pro
1PYR-5COOH + NAD(P)H + H+ => L-Pro + NAD(P)+
Takes place in: cytosol
Catalysed by: Vitvi08g01672, pyrroline-5-carboxylate reductase activity (EC 1.5.1.2)
Where:
  1PYR-5COOH = (S)-1-pyrroline-5-carboxylate
  L-Pro = L-proline zwitterion

Step 4. Conversion of P5C to glutamate
1PYR-5COOH + NAD+ => NADH + H+ + L-Glu
Takes place in: mitochondrial matrix
Catalysed by: Vitvi17g00555, L-glutamate gamma-semialdehyde dehydrogenase (NAD+) activity (EC 1.2.1.88)

Participating genes (4): Vitvi08g01672, Vitvi10g00835, Vitvi15g00694, Vitvi17g00555